# Autophagy - other - Oreochromis aureus (blue tilapia)
KEGG pathway oau04136
Organism: Oreochromis aureus (blue tilapia) (Eukaryotes > Animals > Fishes > other Teleostei)
Projected from a reference pathway through KEGG orthologs, so not all of it need apply to this organism.
Class: Cellular Processes > Transport and catabolism

Interactions and regulation (reference wiring, genes placed by orthology)
- Key: -> activation, -| inhibition, => induced expression, =| repressed expression, --- binding, -+- dissociation, ..> indirect effect, -/- lost interaction, ... state change.
- rptor --- mtor
- mtor --- mlst8
- the complex of rptor + mtor + mlst8 -| the complex of ulk2 + atg13 + atg101 (phosphorylation)
- the complex of rptor + mtor + mlst8 -> igbp1
- igbp1 -> ppp2cab/116321343 [PPP2C]/116329188 [PPP2C]
- ppp2cab/116321343 [PPP2C]/116329188 [PPP2C] -| the complex of ulk2 + atg13 + atg101 (dephosphorylation)
- ulk2 -> atg13
- atg13 --- atg101
- pik3c3 -> 1-Phosphatidyl-D-myo-inositol (phosphorylation)
- atg5 --- atg12
- atg16l1 --- the complex of atg12 + atg5
- the complex of atg16l1 + atg12 + atg5 -> gabarapa group (gabarapa, 116319113 [GABARAP], 116322525 [GABARAP], zgc:92606) (indirect effect)
- the complex of atg16l1 + atg12 + atg5 -> atg3
- atg3 -> gabarapa group
- atg4b group (atg4b, atg4da, atg4c, 116326918 [ATG4]) -> gabarapa group
- atg4b group -| the complex of gabarapa group + Phosphatidylethanolamine
- atg7 -> atg12; gabarapa group

Genes
- pik3c3 (116333579): phosphatidylinositol 3-kinase catalytic subunit type 3 [K00914; EC 2.7.1.137]
- ppp2cab (116315823): serine/threonine-protein phosphatase 2A catalytic subunit alpha isoform [K04382; EC 3.1.3.16]
- 116321343: serine/threonine-protein phosphatase 2A catalytic subunit beta isoform [K04382; EC 3.1.3.16]
- 116329188: serine/threonine-protein phosphatase 2A catalytic subunit alpha isoform-like [K04382; EC 3.1.3.16]
- mtor (116317401): serine/threonine-protein kinase mTOR [K07203; EC 2.7.11.1]
- rptor (116331481): regulatory associated protein of mTOR [K07204]
- mlst8 (116310305): target of rapamycin complex subunit LST8 [K08266]
- ulk2 (116311455): serine/threonine-protein kinase ULK2 [K08269; EC 2.7.11.1]
- atg13 (116327920): autophagy-related protein 13 [K08331]
- pik3r4 (116332182): phosphoinositide 3-kinase regulatory subunit 4 [K08333; EC 2.7.11.1]
- becn1 (116329832): beclin [K08334]
- atg12 (116323841): ubiquitin-like protein ATG12 [K08336]
- atg7 (116313643): ubiquitin-like modifier-activating enzyme ATG7 [K08337]
- atg5 (116333468): autophagy-related protein 5 [K08339]
- gabarapa (116310393): GABA(A) receptor-associated protein [K08341]
- 116319113: GABA(A) receptor-associated protein [K08341]
- 116322525: GABA(A) receptor-associated protein [K08341]
- zgc:92606 (116323825): GABA(A) receptor-associated protein [K08341]
- atg4b (116312963): cysteine protease ATG4 [K08342; EC 3.4.22.-]
- atg4da (116321352): cysteine protease ATG4 [K08342; EC 3.4.22.-]
- 116326918: cysteine protease ATG4 [K08342; EC 3.4.22.-]
- atg4c (116336395): cysteine protease ATG4 [K08342; EC 3.4.22.-]
- atg3 (116329968): ubiquitin-like-conjugating enzyme ATG3 [K08343]
- igbp1 (116335285): immunoglobulin-binding protein 1 [K17606]
- atg16l1 (116335359): autophagy-related protein 16-1 [K17890]
- atg2a (116327482): autophagy-related protein 2 [K17906]
- 116335836: autophagy-related protein 2 [K17906]
- atg9b (116318716): autophagy-related protein 9 [K17907]
- atg9a (116326070): autophagy-related protein 9 [K17907]
- wipi1 (116320121): autophagy-related protein 18 [K17908]
- wipi2 (116327823): autophagy-related protein 18 [K17908]
- atg101 (116320593): autophagy-related protein 101 [K19730]
